One subsystem of AGORA2 Eubacterium cellulosolvens 6, a genome-scale metabolic model of Eubacterium cellulosolvens 6, version 2.01: 7 reactions and 10 genes.

1. Acetoacetyl Coenzyme A:Acetate Coa-Transferase, EC 6.2.1.16
   Acetoacetate + ATP + CoA → Acetoacetyl-CoA + AMP + Diphosphate  (cytosol)
   Genes: unknown gene and (g.2673.peg.2278 or g.2673.peg.2558 or g.2673.peg.1362 or g.2673.peg.2575)
   Rhea 16120; KEGG R01357; MetaNetX MNXR95136

2. 3-Oxopropanoate:NADP+ oxidoreductase (decarboxylating, CoA-acetylating)
   CoA + 3-oxopropanoate + NADP+ ⇌ H+ + Malonyl-CoA + NADPH  (cytosol)
   Genes: g.2673.peg.1499
   MetaNetX MNXR8994

3. Malonyl CoA pyruvate carboxytransferase
   Malonyl-CoA + Pyruvate ⇌ Acetyl-CoA + Oxaloacetate  (cytosol)
   Genes: g.2673.peg.981
   MetaNetX MNXR14578

4. S 2 Methyl 3 oxopropanoyl CoA pyruvate carboxyltransferase
   (S)-methylmalonyl-CoA(5-) + Pyruvate ⇌ Oxaloacetate + Propanoyl-CoA  (cytosol)
   Genes: g.2673.peg.981
   MetaNetX MNXR84576

5. Phosphate acetyltransferase, EC 2.3.1.8
   phosphate + Propanoyl-CoA → CoA + Propanoyl phosphate  (cytosol)
   Genes: g.2673.peg.1641
   MetaNetX MNXR4501

6. Propionate kinase, EC 2.7.2.1
   ADP + Propanoyl phosphate ⇌ ATP + Propionate  (cytosol)
   Genes: g.2673.peg.1862
   MetaNetX MNXR4375

7. 2-Oxobutanoate formate lyase, EC 2.3.1.54
   2-Oxobutanoate + CoA → Formate + Propanoyl-CoA  (cytosol)
   Genes: g.2673.peg.1917 or g.2673.peg.41
   MetaNetX MNXR3938

Genes: g.2673.peg.2278, g.2673.peg.2558, g.2673.peg.1362, g.2673.peg.2575, g.2673.peg.981, g.2673.peg.1499, g.2673.peg.1917, g.2673.peg.41, g.2673.peg.1862, g.2673.peg.1641

Subsystem: Propanoate metabolism